Purine metabolism - Scheffersomyces stipitis
KEGG pathway pic00230
Organism: Scheffersomyces stipitis (Eukaryotes > Fungi > Ascomycetes > Pichiomycetes)
Genes are placed on KEGG's reference pathway by orthology. The organism may not use every step.
Class: Metabolism > Nucleotide metabolism

De novo purine biosynthesis, PRPP + glutamine => IMP (module M00048, complete in this genome):
1) 5-Phospho-alpha-D-ribose 1-diphosphate + L-Glutamine => 5-Phosphoribosylamine. 5-Phosphoribosylamine + Diphosphate + L-Glutamate <=> L-Glutamine + 5-Phospho-alpha-D-ribose 1-diphosphate + H2O (R01072, EC 2.4.2.14). Catalysed by amidophosphoribosyltransferase: ADE4 (PICST_78788).
2) 5-Phosphoribosylamine => 5'-Phosphoribosylglycinamide. ATP + 5-Phosphoribosylamine + Glycine <=> ADP + Orthophosphate + 5'-Phosphoribosylglycinamide (R04144, EC 6.3.4.13). Catalysed by phosphoribosylamine--glycine ligase / phosphoribosylformylglycinamidine cyclo-ligase: PICST_78660.
3) 5'-Phosphoribosylglycinamide => 5'-Phosphoribosyl-N-formylglycinamide. 10-Formyltetrahydrofolate + 5'-Phosphoribosylglycinamide <=> Tetrahydrofolate + 5'-Phosphoribosyl-N-formylglycinamide (R04325, EC 2.1.2.2). Catalysed by phosphoribosylglycinamide formyltransferase: PUR3 (PICST_34864).
4) 5'-Phosphoribosyl-N-formylglycinamide => 2-(Formamido)-N1-(5'-phosphoribosyl)acetamidine. ATP + 5'-Phosphoribosyl-N-formylglycinamide + L-Glutamine + H2O <=> ADP + Orthophosphate + 2-(Formamido)-N1-(5'-phosphoribosyl)acetamidine + L-Glutamate (R04463, EC 6.3.5.3). Catalysed by phosphoribosylformylglycinamidine synthase: ADE6 (PICST_75569).
5) 2-(Formamido)-N1-(5'-phosphoribosyl)acetamidine => Aminoimidazole ribotide. ATP + 2-(Formamido)-N1-(5'-phosphoribosyl)acetamidine <=> ADP + Orthophosphate + Aminoimidazole ribotide (R04208, EC 6.3.3.1). Catalysed by phosphoribosylamine--glycine ligase / phosphoribosylformylglycinamidine cyclo-ligase: PICST_78660.
6) Aminoimidazole ribotide => 5-Carboxyamino-1-(5-phospho-D-ribosyl)imidazole. Reaction R07404. No gene is listed for this step.
7) 5-Carboxyamino-1-(5-phospho-D-ribosyl)imidazole <=> 1-(5-Phospho-D-ribosyl)-5-amino-4-imidazolecarboxylate. Reaction R07405. No gene is listed for this step.
  Alternative to steps 6-7: Aminoimidazole ribotide <=> 1-(5-Phospho-D-ribosyl)-5-amino-4-imidazolecarboxylate. 1-(5-Phospho-D-ribosyl)-5-amino-4-imidazolecarboxylate <=> Aminoimidazole ribotide + CO2 (R04209, EC 4.1.1.21). Catalysed by phosphoribosylaminoimidazole carboxylase: ADE2 (PICST_81265).
8) 1-(5-Phospho-D-ribosyl)-5-amino-4-imidazolecarboxylate <=> 1-(5'-Phosphoribosyl)-5-amino-4-(N-succinocarboxamide)-imidazole. ATP + 1-(5-Phospho-D-ribosyl)-5-amino-4-imidazolecarboxylate + L-Aspartate <=> ADP + Orthophosphate + 1-(5'-Phosphoribosyl)-5-amino-4-(N-succinocarboxamide)-imidazole (R04591, EC 6.3.2.6). Catalysed by phosphoribosylaminoimidazole-succinocarboxamide synthase: PUR7 (PICST_49451).
9) 1-(5'-Phosphoribosyl)-5-amino-4-(N-succinocarboxamide)-imidazole <=> 1-(5'-Phosphoribosyl)-5-amino-4-imidazolecarboxamide. 1-(5'-Phosphoribosyl)-5-amino-4-(N-succinocarboxamide)-imidazole <=> Fumarate + 1-(5'-Phosphoribosyl)-5-amino-4-imidazolecarboxamide (R04559, EC 4.3.2.2). Catalysed by adenylosuccinate lyase: ADE13 (PICST_84718).
10) 1-(5'-Phosphoribosyl)-5-amino-4-imidazolecarboxamide => 1-(5'-Phosphoribosyl)-5-formamido-4-imidazolecarboxamide. 10-Formyltetrahydrofolate + 1-(5'-Phosphoribosyl)-5-amino-4-imidazolecarboxamide <=> Tetrahydrofolate + 1-(5'-Phosphoribosyl)-5-formamido-4-imidazolecarboxamide (R04560, EC 2.1.2.3). Catalysed by phosphoribosylaminoimidazolecarboxamide formyltransferase / IMP cyclohydrolase: PUR92 (PICST_68505).
11) 1-(5'-Phosphoribosyl)-5-formamido-4-imidazolecarboxamide <=> IMP. IMP + H2O <=> 1-(5'-Phosphoribosyl)-5-formamido-4-imidazolecarboxamide (R01127, EC 3.5.4.10). Catalysed by phosphoribosylaminoimidazolecarboxamide formyltransferase / IMP cyclohydrolase: PUR92.

Adenine ribonucleotide biosynthesis, IMP => ADP,ATP (module M00049, complete in this genome):
1) IMP => N6-(1,2-Dicarboxyethyl)-AMP. GTP + IMP + L-Aspartate <=> GDP + Orthophosphate + N6-(1,2-Dicarboxyethyl)-AMP (R01135, EC 6.3.4.4). Catalysed by adenylosuccinate synthase: PICST_85387.
2) N6-(1,2-Dicarboxyethyl)-AMP => AMP. N6-(1,2-Dicarboxyethyl)-AMP <=> Fumarate + AMP (R01083, EC 4.3.2.2). Catalysed by adenylosuccinate lyase: ADE13.
3) AMP <=> ADP. ATP + AMP <=> 2 ADP (R00127, EC 2.7.4.3). Catalysed by adenylate kinase: ADK1 (PICST_65737); adenylate kinase: FAP7 (PICST_39137). Alternatively: Nucleoside triphosphate + AMP <=> NDP + ADP (R00333, EC 2.7.4.10). Catalysed by nucleoside-triphosphate--adenylate kinase: ADK2 (PICST_63834).
4) ADP <=> ATP. ATP + NDP <=> ADP + Nucleoside triphosphate (R00331, EC 2.7.4.6). Catalysed by nucleoside-diphosphate kinase: YNK1 (PICST_67856).

Guanine ribonucleotide biosynthesis, IMP => GDP,GTP (module M00050, complete in this genome):
1) IMP => Xanthosine 5'-phosphate. IMP + NAD+ + H2O <=> Xanthosine 5'-phosphate + NADH + H+ (R01130, EC 1.1.1.205). Catalysed by IMP dehydrogenase: PICST_65804.
2) Xanthosine 5'-phosphate => GMP. ATP + Xanthosine 5'-phosphate + Ammonia <=> AMP + Diphosphate + GMP (R01230, EC 6.3.5.2). Catalysed by GMP synthase (glutamine-hydrolysing): GUA1 (PICST_70121). Alternatively: ATP + Xanthosine 5'-phosphate + L-Glutamine + H2O <=> AMP + Diphosphate + GMP + L-Glutamate (R01231, EC 6.3.5.2). Catalysed by GMP synthase (glutamine-hydrolysing): GUA1.
3) GMP <=> GDP. ATP + GMP <=> ADP + GDP (R00332, EC 2.7.4.8). Catalysed by guanylate kinase: GUK1 (PICST_72675).
4) GDP <=> GTP. ATP + GDP <=> ADP + GTP (R00330, EC 2.7.4.6). Catalysed by nucleoside-diphosphate kinase: YNK1.

Deoxyribonucleotide biosynthesis, ADP/GDP/CDP/UDP => dATP/dGTP/dCTP/dUTP (module M00053, complete in this genome):
1) ADP => dADP. dADP + Thioredoxin disulfide + H2O <=> Thioredoxin + ADP (R02017, EC 1.17.4.1). Catalysed by ribonucleoside-diphosphate reductase subunit M1: RNR1.1 (PICST_29856), RNR1.2 (PICST_75662); ribonucleoside-diphosphate reductase subunit M2: RNR2 (PICST_70259).
2) dADP <=> dATP. ATP + dADP <=> ADP + dATP (R01137, EC 2.7.4.6). Catalysed by nucleoside-diphosphate kinase: YNK1.
3) New starting compound: GDP => dGDP. dGDP + Thioredoxin disulfide + H2O <=> GDP + Thioredoxin (R02019, EC 1.17.4.1). Catalysed by ribonucleoside-diphosphate reductase subunit M1: RNR1.1, RNR1.2; ribonucleoside-diphosphate reductase subunit M2: RNR2.
4) dGDP <=> dGTP. ATP + dGDP <=> ADP + dGTP (R01857, EC 2.7.4.6). Catalysed by nucleoside-diphosphate kinase: YNK1.
5) New starting compound: CDP => dCDP. dCDP + Thioredoxin disulfide + H2O <=> Thioredoxin + CDP (R02024, EC 1.17.4.1). Catalysed by ribonucleoside-diphosphate reductase subunit M1: RNR1.1, RNR1.2; ribonucleoside-diphosphate reductase subunit M2: RNR2.
6) dCDP => dCTP. ATP + dCDP <=> ADP + dCTP (R02326, EC 2.7.4.6). Catalysed by nucleoside-diphosphate kinase: YNK1.
7) New starting compound: UDP => dUDP. dUDP + Thioredoxin disulfide + H2O <=> Thioredoxin + UDP (R02018, EC 1.17.4.1). Catalysed by ribonucleoside-diphosphate reductase subunit M1: RNR1.1, RNR1.2; ribonucleoside-diphosphate reductase subunit M2: RNR2.
8) dUDP => dUTP. ATP + dUDP <=> ADP + dUTP (R02331, EC 2.7.4.6). Catalysed by nucleoside-diphosphate kinase: YNK1.

Purine degradation, xanthine => urea (module M00546, partly present):
1) Xanthine => Urate. Reaction R02103 or R02107. No gene is listed for this step.
2) Urate => 5-Hydroxyisourate. Urate + Oxygen + H2O <=> 5-Hydroxyisourate + Hydrogen peroxide (R02106, EC 1.7.3.3). Catalysed by urate oxidase: URO1 (PICST_40781).
3) 5-Hydroxyisourate => 5-Hydroxy-2-oxo-4-ureido-2,5-dihydro-1H-imidazole-5-carboxylate. 5-Hydroxyisourate + H2O <=> 5-Hydroxy-2-oxo-4-ureido-2,5-dihydro-1H-imidazole-5-carboxylate (R06601, EC 3.5.2.17). Catalysed by 5-hydroxyisourate hydrolase: PICST_31509.
4) 5-Hydroxy-2-oxo-4-ureido-2,5-dihydro-1H-imidazole-5-carboxylate => (S)-Allantoin. Reaction R06604. No gene is listed for this step.
5) (S)-Allantoin <=> Allantoate. (S)-Allantoin + H2O <=> Allantoate (R02425, EC 3.5.2.5). Catalysed by allantoinase: ALN1 (PICST_34891).
6) Allantoate <=> Urea. Allantoate + H2O <=> (S)-Ureidoglycolate + Urea (R02422, EC 3.5.3.4). Catalysed by allantoicase: DAL2 (PICST_55822).

Guanine ribonucleotide degradation, GMP => Urate (module M00959, partly present):
1) GMP => Guanosine. GMP + H2O <=> Guanosine + Orthophosphate (R01227, EC 3.1.3.5). Catalysed by 5'/3'-nucleotidase: PHO3 (PICST_32593), PHO3.2 (PICST_47650).
2) Guanosine <=> Guanine. Reaction R02147. No gene is listed for this step.
3) Guanine => Xanthine. Guanine + H2O <=> Xanthine + Ammonia (R01676, EC 3.5.4.3). Catalysed by guanine deaminase: GAH1 (PICST_36448).
4) Xanthine => Urate. Reaction R02103 or R02107. No gene is listed for this step.

Further reactions:
  AMP => IMP. AMP + H2O <=> IMP + Ammonia (R00181, EC 3.5.4.6). Catalysed by AMP deaminase: AMD1 (PICST_40926).
  IMP => Inosine. IMP + H2O <=> Inosine + Orthophosphate (R01126, EC 3.1.3.5, 3.1.3.99, 3.1.3.-). Catalysed by 5'/3'-nucleotidase: PHO3, PHO3.2; IMP and pyridine-specific 5'-nucleotidase: ISN1 (PICST_38342).
  AMP => Adenosine. AMP + H2O <=> Adenosine + Orthophosphate (R00183, EC 3.1.3.5). Catalysed by 5'/3'-nucleotidase: PHO3, PHO3.2.
  D-Ribose 5-phosphate => 5-Phospho-alpha-D-ribose 1-diphosphate. ATP + D-Ribose 5-phosphate <=> AMP + 5-Phospho-alpha-D-ribose 1-diphosphate (R01049, EC 2.7.6.1). Catalysed by ribose-phosphate pyrophosphokinase: KPR4 (PICST_34307), PRS1 (PICST_65580), PRS2 (PICST_66107), PRS5 (PICST_78248).
  1-(5'-Phosphoribosyl)-5-amino-4-imidazolecarboxamide <=> 5-Amino-4-imidazolecarboxyamide. 1-(5'-Phosphoribosyl)-5-amino-4-imidazolecarboxamide + Diphosphate <=> 5-Amino-4-imidazolecarboxyamide + 5-Phospho-alpha-D-ribose 1-diphosphate (R04378, EC 2.4.2.7). Catalysed by adenine phosphoribosyltransferase: APT1 (PICST_29461).
  Adenine => Hypoxanthine. Adenine + H2O <=> Hypoxanthine + Ammonia (R01244, EC 3.5.4.2). Catalysed by adenine deaminase: AAH1 (PICST_59156).
  Hypoxanthine => IMP. IMP + Diphosphate <=> Hypoxanthine + 5-Phospho-alpha-D-ribose 1-diphosphate (R01132, EC 2.4.2.8). Catalysed by hypoxanthine phosphoribosyltransferase: HPT1 (PICST_66841).
  dAMP <=> dADP. ATP + dAMP <=> ADP + dADP (R01547, EC 2.7.4.3). Catalysed by adenylate kinase: ADK1; adenylate kinase: FAP7.
  dAMP <=> Deoxyadenosine. dAMP + H2O <=> Deoxyadenosine + Orthophosphate (R02088, EC 3.1.3.5, 3.1.3.89). Catalysed by 5'/3'-nucleotidase: PHO3, PHO3.2; 5'-deoxynucleotidase: PICST_42834.
  AMP <=> Adenine. AMP + Diphosphate <=> Adenine + 5-Phospho-alpha-D-ribose 1-diphosphate (R00190, EC 2.4.2.7). Catalysed by adenine phosphoribosyltransferase: APT1.
  Adenosine <=> AMP. ATP + Adenosine <=> ADP + AMP (R00185, EC 2.7.1.20). Catalysed by adenosine kinase: ADO1 (PICST_57331).
  Xanthine => Xanthosine 5'-phosphate. Xanthosine 5'-phosphate + Diphosphate <=> Xanthine + 5-Phospho-alpha-D-ribose 1-diphosphate (R02142, EC 2.4.2.8). Catalysed by hypoxanthine phosphoribosyltransferase: HPT1.
  Xanthosine 5'-phosphate => Xanthosine. Xanthosine 5'-phosphate + H2O <=> Xanthosine + Orthophosphate (R02719, EC 3.1.3.5). Catalysed by 5'/3'-nucleotidase: PHO3, PHO3.2.
  (S)-Ureidoglycolate <=> Urea + Glyoxylate. (S)-Ureidoglycolate <=> Glyoxylate + Urea (R00776, EC 4.3.2.3). Catalysed by ureidoglycolate lyase: DAL3 (PICST_43701).
  ADP => AMP. ADP + H2O <=> AMP + Orthophosphate (R00122, EC 3.6.1.5). Catalysed by Golgi apyrase: YND1 (PICST_75213), YND2 (PICST_85565).
  ADP => P1,P4-Bis(5'-adenosyl)tetraphosphate. ADP + ATP <=> Orthophosphate + P1,P4-Bis(5'-adenosyl)tetraphosphate (R00126, EC 2.7.7.53). Catalysed by sulfate adenylyltransferase (ADP) / ATP adenylyltransferase: APA2 (PICST_48616).
  ATP => ADP. ATP + H2O <=> ADP + Orthophosphate (R00086, EC 3.6.1.5). Catalysed by Golgi apyrase: YND1, YND2.
  ATP => 3',5'-Cyclic AMP. ATP <=> 3',5'-Cyclic AMP + Diphosphate (R00089, EC 4.6.1.1). Catalysed by adenylate cyclase: CDC35 (PICST_67440).
  3',5'-Cyclic AMP => AMP. 3',5'-Cyclic AMP + H2O <=> AMP (R00191, EC 3.1.4.17). Catalysed by 3',5'-cyclic-nucleotide phosphodiesterase: CNA1 (PICST_84281).
  Guanine => GMP. GMP + Diphosphate <=> Guanine + 5-Phospho-alpha-D-ribose 1-diphosphate (R01229, EC 2.4.2.8). Catalysed by hypoxanthine phosphoribosyltransferase: HPT1.
  GDP => GMP. GDP + H2O <=> GMP + Orthophosphate (R00328, EC 3.6.1.5). Catalysed by Golgi apyrase: YND1, YND2.
  dGTP => dGMP. dGTP + H2O <=> dGMP + Diphosphate (R01855, EC 3.6.1.-). Catalysed by XTP/dITP diphosphohydrolase: HAM1 (PICST_72696).
  dGMP <=> Deoxyguanosine. dGMP + H2O <=> Deoxyguanosine + Orthophosphate (R01968, EC 3.1.3.5, 3.1.3.89). Catalysed by 5'/3'-nucleotidase: PHO3, PHO3.2; 5'-deoxynucleotidase: PICST_42834.
  dGMP <=> dGDP. ATP + dGMP <=> ADP + dGDP (R02090, EC 2.7.4.8). Catalysed by guanylate kinase: GUK1.
  N6-Succino-2-amino-2'-deoxyadenylate => dZMP. N6-Succino-2-amino-2'-deoxyadenylate <=> dZMP + Fumarate (R12851, EC 4.3.2.2). Catalysed by adenylosuccinate lyase: ADE13.
  dZMP => dZDP. dZMP + ATP <=> dZDP + ADP (R12852, EC 2.7.4.8). Catalysed by guanylate kinase: GUK1.
  dZDP => dZTP. dZDP + ATP <=> dZTP + ADP (R12853, EC 2.7.4.6). Catalysed by nucleoside-diphosphate kinase: YNK1.
  GTP => GDP. GTP + H2O <=> GDP + Orthophosphate (R00335, EC 3.6.1.5). Catalysed by Golgi apyrase: YND1, YND2.
  Guanosine 3'-diphosphate 5'-triphosphate <=> Guanosine 3',5'-bis(diphosphate). Guanosine 3'-diphosphate 5'-triphosphate + H2O <=> Guanosine 3',5'-bis(diphosphate) + Orthophosphate (R03409, EC 3.6.1.11). Catalysed by exopolyphosphatase: PPX1 (PICST_78524).
  GTP => 3',5'-Cyclic GMP. GTP <=> 3',5'-Cyclic GMP + Diphosphate (R00434, EC 4.6.1.1). Catalysed by adenylate cyclase: CDC35.
  3',5'-Cyclic GMP => GMP. 3',5'-Cyclic GMP + H2O <=> GMP (R01234, EC 3.1.4.17). Catalysed by 3',5'-cyclic-nucleotide phosphodiesterase: CNA1.
  P1,P3-Bis(5'-adenosyl) triphosphate => ADP. P1,P3-Bis(5'-adenosyl) triphosphate + H2O <=> ADP + AMP (R00187, EC 3.6.1.29). Catalysed by bis(5'-adenosyl)-triphosphatase: HNT2 (PICST_56209).
  ITP => IDP. ITP + H2O <=> IDP + Orthophosphate (R00719, EC 3.6.1.5). Catalysed by Golgi apyrase: YND1, YND2.
  IDP <=> ITP. ATP + IDP <=> ADP + ITP (R00722, EC 2.7.4.6). Catalysed by nucleoside-diphosphate kinase: YNK1.
  ITP => IMP. ITP + H2O <=> IMP + Diphosphate (R00720, EC 3.6.1.66). Catalysed by XTP/dITP diphosphohydrolase: HAM1.
  IDP => IMP. IDP + H2O <=> IMP + Orthophosphate (R00961, EC 3.6.1.5). Catalysed by Golgi apyrase: YND1, YND2.
  ADP-ribose => D-Ribose 5-phosphate. ADP-ribose + H2O <=> AMP + D-Ribose 5-phosphate (R01054, EC 3.6.1.13, 3.6.1.-). Catalysed by ADP-ribose diphosphatase: PICST_53805.
  alpha-D-Ribose 1-phosphate <=> D-Ribose 5-phosphate (R01057, EC 5.4.2.2). Catalysed by phosphoglucomutase: PGM2 (PICST_77218), PGM3 (PICST_91072).
  XTP => Xanthosine 5'-phosphate. XTP + H2O <=> Xanthosine 5'-phosphate + Diphosphate (R02720, EC 3.6.1.66). Catalysed by XTP/dITP diphosphohydrolase: HAM1.
  dIDP <=> dITP. ATP + dIDP <=> ADP + dITP (R03530, EC 2.7.4.6). Catalysed by nucleoside-diphosphate kinase: YNK1.
  dITP => 2'-Deoxyinosine 5'-phosphate. dITP + H2O <=> 2'-Deoxyinosine 5'-phosphate + Diphosphate (R03531, EC 3.6.1.66). Catalysed by XTP/dITP diphosphohydrolase: HAM1.
  3'-AMP => Adenosine. 3'-AMP + H2O <=> Adenosine + Orthophosphate (R01562, EC 3.1.3.6). Catalysed by 5'/3'-nucleotidase: PHO3, PHO3.2.
  Guanosine 3'-phosphate => Guanosine. Guanosine 3'-phosphate + H2O <=> Guanosine + Orthophosphate (R02148, EC 3.1.3.6). Catalysed by 5'/3'-nucleotidase: PHO3, PHO3.2.
  Sulfate => Adenylyl sulfate. ATP + Sulfate <=> Diphosphate + Adenylyl sulfate (R00529, EC 2.7.7.4). Catalysed by sulfate adenylyltransferase: MET3 (PICST_75451).
  Adenylyl sulfate => 3'-Phosphoadenylyl sulfate. ATP + Adenylyl sulfate <=> ADP + 3'-Phosphoadenylyl sulfate (R00509, EC 2.7.1.25). Catalysed by adenylylsulfate kinase: KAP1 (PICST_90976).
  Adenylyl sulfate => P1,P4-Bis(5'-adenosyl)tetraphosphate. Adenylyl sulfate + ATP <=> Sulfate + P1,P4-Bis(5'-adenosyl)tetraphosphate (R01618, EC 2.7.7.53). Catalysed by sulfate adenylyltransferase (ADP) / ATP adenylyltransferase: APA2.

Compounds on the reference map, across all species:
ATP; ADP; CO2; Ammonia; AMP; GDP; Glycine; DNA; GTP; RNA; Glyoxylate; 3'-Phosphoadenylyl sulfate; Adenosine 3',5'-bisphosphate; Sulfate; L-Glutamine; ITP; Urea; IDP; D-Ribose 5-phosphate; 5-Phospho-alpha-D-ribose 1-diphosphate; IMP; dATP; GMP; Adenine; Carbamoyl phosphate; dADP; Oxalate; Adenosine; Adenylyl sulfate; Guanine; Hypoxanthine; dGTP; HCO3-; Inosine; ADP-ribose; Deoxyguanosine; dAMP; dGDP; dGMP; Urate; Xanthine; Guanosine; Allantoate; Deoxyadenosine; 3',5'-Cyclic AMP; (S)-Ureidoglycolate; alpha-D-Ribose 1-phosphate; Xanthosine 5'-phosphate; XTP; Oxalureate; 3',5'-Cyclic GMP; Guanosine 3',5'-bis(diphosphate); P1,P4-Bis(5'-adenosyl)tetraphosphate; P1,P4-Bis(5'-guanosyl) tetraphosphate; dIDP; dITP; 3'-AMP; Oxamate; Xanthosine; (S)-Ureidoglycine; (R)(-)-Allantoin; (S)-Allantoin; 2',3'-Cyclic AMP; N-Formiminoglycine; 5-Phosphoribosylamine; Aminoimidazole ribotide; Adenosine tetraphosphate; Inosine 5'-tetraphosphate; N6-(1,2-Dicarboxyethyl)-AMP; 5'-Phosphoribosylglycinamide; 5-Amino-4-imidazolecarboxyamide; 5'-Phosphoribosyl-N-formylglycinamide; P1,P4-Bis(5'-xanthosyl) tetraphosphate; Guanosine 3'-diphosphate 5'-triphosphate; 2-(Formamido)-N1-(5'-phosphoribosyl)acetamidine; 1-(5'-Phosphoribosyl)-5-amino-4-imidazolecarboxamide; 1-(5'-Phosphoribosyl)-5-formamido-4-imidazolecarboxamide; 1-(5-Phospho-D-ribosyl)-5-amino-4-imidazolecarboxylate; 1-(5'-Phosphoribosyl)-5-amino-4-(N-succinocarboxamide)-imidazole; 5-Aminoimidazole; Deoxyinosine; Urate-3-ribonucleoside; 5-Ureido-4-imidazole carboxylate; 5-Amino-4-imidazole carboxylate; Acetyl adenylate; Guanosine 3'-phosphate; 2',3'-Cyclic GMP; Imidazolone; 2'-Deoxyinosine 5'-phosphate; P1,P3-Bis(5'-adenosyl) triphosphate; 5'-Benzoylphosphoadenosine; 5'-Butyrylphosphoinosine; 5-Hydroxyisourate; 5-Hydroxy-2-oxo-4-ureido-2,5-dihydro-1H-imidazole-5-carboxylate; 5-Carboxyamino-1-(5-phospho-D-ribosyl)imidazole; N6-Succino-2-amino-2'-deoxyadenylate; dZMP; dZDP; dZTP; 8-Hydroxyadenine; 2,8-Dihydroxyadenine

Modules complete in this genome:
  De novo purine biosynthesis, PRPP + glutamine => IMP (M00048)
  Adenine ribonucleotide biosynthesis, IMP => ADP,ATP (M00049)
  Guanine ribonucleotide biosynthesis, IMP => GDP,GTP (M00050)
  Deoxyribonucleotide biosynthesis, ADP/GDP/CDP/UDP => dATP/dGTP/dCTP/dUTP (M00053)
  PRPP biosynthesis, ribose-5P => PRPP (M00005)

Related pathways:
  Pentose phosphate pathway; Arginine biosynthesis; Alanine, aspartate and glutamate metabolism; Glycine, serine and threonine metabolism; Histidine metabolism; Glyoxylate and dicarboxylate metabolism; Thiamine metabolism; Riboflavin metabolism; Folate biosynthesis
